C5-Branched dibasic acid metabolism - Aquincola tertiaricarbonis
KEGG pathway ater00660
Organism: Aquincola tertiaricarbonis (Prokaryotes > Bacteria > Betaproteobacteria > Aquincola)
The steps and any description are KEGG's general ones. This genome's genes are matched to them by orthology.
Class: Metabolism > Carbohydrate metabolism

## Isoleucine biosynthesis, pyruvate => 2-oxobutanoate (module M00535, partly present)
1. Pyruvate => (R)-2-Methylmalate. Reaction R07399. No gene is listed for this step.
2. (R)-2-Methylmalate <=> 2-Methylmaleate. (R)-2-Methylmalate <=> 2-Methylmaleate + H2O (R03896, EC 4.2.1.35). Catalysed by 3-isopropylmalate/(R)-2-methylmalate dehydratase large subunit: MW290_00395, leuC (MW290_17435), leuC (MW290_18490); 3-isopropylmalate/(R)-2-methylmalate dehydratase small subunit: MW290_00390, leuD (MW290_17440), leuD (MW290_18495).
3. 2-Methylmaleate <=> D-erythro-3-Methylmalate. 2-Methylmaleate + H2O <=> D-erythro-3-Methylmalate (R03898, EC 4.2.1.35). Catalysed by 3-isopropylmalate/(R)-2-methylmalate dehydratase large subunit: MW290_00395, leuC; 3-isopropylmalate/(R)-2-methylmalate dehydratase small subunit: MW290_00390, leuD.
4. D-erythro-3-Methylmalate <=> 2-Oxobutanoate. 2-Oxobutanoate + CO2 + NADH + H+ <=> D-erythro-3-Methylmalate + NAD+ (R00994, EC 1.1.1.85). Catalysed by 3-isopropylmalate dehydrogenase: leuB (MW290_18500).

## Further reactions
  Pyruvate => Parapyruvate. Parapyruvate <=> 2 Pyruvate (R00008, EC 4.1.3.17). Catalysed by 4-hydroxy-4-methyl-2-oxoglutarate aldolase: MW290_08380, ligK (MW290_13890), MW290_23570.
  Pyruvate => (S)-2-Acetolactate. (S)-2-Acetolactate + CO2 <=> 2 Pyruvate (R00226, EC 2.2.1.6). Catalysed by acetolactate synthase I/II/III large subunit: MW290_24830, MW290_25780, MW290_29085; acetolactate synthase I/III small subunit: ilvN (MW290_25775).
  Itaconate <=> Itaconyl-CoA. ATP + Itaconate + CoA <=> ADP + Orthophosphate + Itaconyl-CoA (R02404, EC 6.2.1.5). Catalysed by succinyl-CoA synthetase alpha subunit: sucD (MW290_15290); succinyl-CoA synthetase beta subunit: sucC (MW290_15295).
  Itaconyl-CoA <=> Itaconate. Succinyl-CoA + Itaconate <=> Succinate + Itaconyl-CoA (R02407, EC 2.8.3.-). Catalysed by itaconate CoA-transferase: MW290_10330, MW290_30845.
  (S)-2-Methylmalate <=> (3S)-Citramalyl-CoA. Succinyl-CoA + (S)-2-Methylmalate <=> Succinate + (3S)-Citramalyl-CoA (R03154, EC 2.8.3.22). Catalysed by itaconate CoA-transferase: MW290_10330, MW290_30845.
